Citric Acid Cycle in Methylobacterium aquaticum MA 22A
Subsystem of EMBL GEMs Methylobacterium aquaticum MA 22A, a genome-scale metabolic model of Methylobacterium aquaticum MA 22A. It holds 12 reactions and 16 genes.
The model file names no subsystems; reactions are grouped by the subsystem or pathway that their identifiers have in BiGG, VMH, KEGG or MetaCyc, so a group may be only a fragment of its pathway.

- CoA + S Succinyldihydrolipoamide → Succinyl-CoA + Dihydrolipoamide in the cytosol. Oxoglutarate dehydrogenase (dihydrolipoamide S-succinyltransferase) (EC 2.3.1.61), encoded by WP_060846836.1.
- ATP + CoA + Succinate ⇌ ADP + Phosphate + Succinyl-CoA in the cytosol. Succinyl-CoA synthetase (ADP-forming) (EC 6.2.1.5), encoded by (WP_060846838.1 and WP_060846839.1) or (WP_060846839.1 and WP_060847958.1).
- Fumarate + H2O ⇌ L-Malate in the cytosol. Fumarase (EC 4.2.1.2), encoded by WP_060847048.1 or WP_060850661.1 or WP_060851051.1.
- L-Malate + NAD+ ⇌ H+ + NADH + Oxaloacetate in the cytosol. Malate dehydrogenase (EC 1.1.1.37), encoded by WP_060846840.1.
- Acetyl-CoA + H2O + Oxaloacetate → Citrate + CoA + H+ in the cytosol. Citrate synthase (EC 2.3.3.3), encoded by WP_048427695.1.
- Citrate ⇌ Isocitrate in the cytosol. Aconitase (EC 4.2.1.3), encoded by WP_060847479.1.
- Cis-Aconitate + H2O ⇌ Isocitrate in the cytosol. Aconitase (half-reaction B, Isocitrate hydro-lyase) (EC 4.2.1.3), encoded by WP_060847479.1.
- Isocitrate + NADP+ ⇌ 2-Oxoglutarate + CO2 + NADPH in the cytosol. Isocitrate dehydrogenase (NADP) (EC 1.1.1.42), encoded by WP_058618808.1.
- 2-Oxoglutarate + CoA + NAD+ → CO2 + NADH + Succinyl-CoA in the cytosol. 2-Oxogluterate dehydrogenase (EC 2.3.1.61), encoded by (WP_060846836.1 and WP_060846837.1 and WP_060847096.1) or (WP_060846836.1 and WP_060846837.1 and WP_060848241.1).
- Citrate ⇌ Cis-Aconitate + H2O in the cytosol. Aconitase (half-reaction A, Citrate hydro-lyase) (EC 4.2.1.3), encoded by WP_060847479.1.
- Citrate → Acetate + Oxaloacetate in the cytosol. Citrate lyase (EC 4.1.3.6), encoded by WP_060847819.1.
- L-Malate + Ubiquinone-8 → Oxaloacetate + Ubiquinol-8 in the cytosol. Malate dehydrogenase (ubiquinone 8 as acceptor), encoded by WP_060849633.1.